Organism: Sus scrofa

Ligands in cell-cell communication lists:
- CLU (Clusterin): listed by ConnectomeDB2025; inferred from the human pair; PMID 27378688
- SEMA3A: listed by ConnectomeDB2025; inferred from the human pair; PMID 15721238, 19020035, 25335892, 26633812, 33503438
- SEMA3B: listed by ConnectomeDB2025; inferred from the human pair; PMID 25335892
- SEMA3C: listed by ConnectomeDB2025; inferred from the human pair; PMID 29661844
- SEMA3G: listed by ConnectomeDB2025; inferred from the human pair; PMID 32365351
- SEMA6A: listed by ConnectomeDB2025; inferred from the human pair; PMID 15814794, 20606624
- SEMA6B: listed by ConnectomeDB2025; inferred from the human pair; PMID 15814794, 26633812
- SEMA6D: listed by ConnectomeDB2025; inferred from the human pair; PMID 14977921

Receptor: PLXNA4